A KEGG organism pathway
Organism: Pelecanus crispus (Dalmatian pelican) (Eukaryotes > Animals > Birds > other Neoaves)
Derived from the reference map by orthology, which does not show that the pathway is active here.

Genes
- CXADR (104030743): coxsackievirus and adenovirus receptor [K06788]
- CD80 (104029713): T-lymphocyte activation antigen CD80 [K05412]
- CD86 (104026579): T-lymphocyte activation antigen CD86-like [K05413]

The pathway described above: Virion - Adenovirus - Pelecanus crispus (Dalmatian pelican)
KEGG pathway pcri03267
Class: Genetic Information Processing > Information processing in viruses
